Citrate cycle (TCA cycle) - Haloterrigena salifodinae
KEGG pathway hsal00020
Organism: Haloterrigena salifodinae (Prokaryotes > Archaea > Methanobacteriota > Haloterrigena)
The steps and any description are KEGG's general ones. This genome's genes are matched to them by orthology.
Class: Metabolism > Carbohydrate metabolism

[Citrate cycle (TCA cycle, Krebs cycle) (module M00009, complete in this genome)]
Step 1: Acetyl-CoA + Oxaloacetate <=> Citrate. Citrate + CoA <=> Acetyl-CoA + H2O + Oxaloacetate (R00351, EC 2.3.3.5). Catalysed by 2-methylcitrate synthase: JMJ58_13235.
Step 2: Citrate <=> Isocitrate. Citrate <=> cis-Aconitate + H2O (R01325, EC 4.2.1.3). Catalysed by aconitate hydratase A / 2-methylisocitrate dehydratase: acnA (JMJ58_00190). Then: Isocitrate <=> cis-Aconitate + H2O (R01900, EC 4.2.1.3). Catalysed by aconitate hydratase A / 2-methylisocitrate dehydratase: acnA. Alternatively: Citrate <=> Isocitrate (R01324, EC 4.2.1.3). Catalysed by aconitate hydratase A / 2-methylisocitrate dehydratase: acnA.
Step 3: Isocitrate => 2-Oxoglutarate. Isocitrate + NADP+ <=> Oxalosuccinate + NADPH + H+ (R01899, EC 1.1.1.42). Catalysed by isocitrate dehydrogenase: icd (JMJ58_06365). Then: Oxalosuccinate <=> 2-Oxoglutarate + CO2 (R00268, EC 1.1.1.42). Catalysed by isocitrate dehydrogenase: icd. Alternatively: Isocitrate + NADP+ <=> 2-Oxoglutarate + CO2 + NADPH + H+ (R00267, EC 1.1.1.42). Catalysed by isocitrate dehydrogenase: icd.
Step 4: 2-Oxoglutarate + Enzyme N6-(lipoyl)lysine => [Dihydrolipoyllysine-residue succinyltransferase] S-succinyldihydrolipoyllysine. Reaction R00621 then R03316 or R01700. No gene is listed for this step.
Step 5: [Dihydrolipoyllysine-residue succinyltransferase] S-succinyldihydrolipoyllysine <=> Succinyl-CoA + Enzyme N6-(dihydrolipoyl)lysine. Reaction R02570. No gene is listed for this step.
Step 6: Enzyme N6-(dihydrolipoyl)lysine <=> Enzyme N6-(lipoyl)lysine. Enzyme N6-(dihydrolipoyl)lysine + NAD+ <=> Enzyme N6-(lipoyl)lysine + NADH + H+ (R07618, EC 1.8.1.4). Catalysed by dihydrolipoyl dehydrogenase: lpdA (JMJ58_10360).
Alternative to steps 4-5: 2-Oxoglutarate <=> Succinyl-CoA. 2 Reduced ferredoxin + Succinyl-CoA + CO2 + 2 H+ <=> 2 Oxidized ferredoxin + 2-Oxoglutarate + CoA (R01197, EC 1.2.7.11, 1.2.7.3). Catalysed by 2-oxoglutarate/2-oxoacid ferredoxin oxidoreductase subunit alpha: JMJ58_19020; 2-oxoglutarate/2-oxoacid ferredoxin oxidoreductase subunit beta: JMJ58_19025.
Step 7: Succinyl-CoA <=> Succinate. ATP + Succinate + CoA <=> ADP + Orthophosphate + Succinyl-CoA (R00405, EC 6.2.1.5). Catalysed by succinyl-CoA synthetase alpha subunit: sucD (JMJ58_18615); succinyl-CoA synthetase beta subunit: sucC (JMJ58_18610).
Step 8: Succinate <=> Fumarate. Quinone + Succinate <=> Hydroquinone + Fumarate (R02164, EC 1.3.5.1). Catalysed by succinate dehydrogenase flavoprotein subunit: JMJ58_04265, JMJ58_04320; succinate dehydrogenase iron-sulfur subunit: JMJ58_04270; succinate dehydrogenase cytochrome b subunit: sdhC (JMJ58_04280).
Step 9: Fumarate <=> (S)-Malate. (S)-Malate <=> Fumarate + H2O (R01082, EC 4.2.1.2). Catalysed by fumarate hydratase, class II: JMJ58_20385.
Step 10: (S)-Malate <=> Oxaloacetate. (S)-Malate + NAD+ <=> Oxaloacetate + NADH + H+ (R00342, EC 1.1.1.37). Catalysed by malate dehydrogenase: JMJ58_09640.

[Pyruvate oxidation, pyruvate => acetyl-CoA (module M00307, complete in this genome)]
Step 1: Pyruvate + Thiamin diphosphate => 2-(alpha-Hydroxyethyl)thiamine diphosphate. Pyruvate + Thiamin diphosphate <=> 2-(alpha-Hydroxyethyl)thiamine diphosphate + CO2 (R00014, EC 1.2.4.1). Catalysed by pyruvate dehydrogenase E1 component subunit alpha: pdhA (JMJ58_10345), pdhA (JMJ58_13375); pyruvate dehydrogenase E1 component subunit beta: JMJ58_10350.
Step 2: 2-(alpha-Hydroxyethyl)thiamine diphosphate + Enzyme N6-(lipoyl)lysine <=> [Dihydrolipoyllysine-residue acetyltransferase] S-acetyldihydrolipoyllysine + Thiamin diphosphate (R03270, EC 1.2.4.1). Catalysed by pyruvate dehydrogenase E1 component subunit alpha: pdhA; pyruvate dehydrogenase E1 component subunit beta: JMJ58_10350.
Step 3: [Dihydrolipoyllysine-residue acetyltransferase] S-acetyldihydrolipoyllysine <=> Acetyl-CoA + Enzyme N6-(dihydrolipoyl)lysine. Acetyl-CoA + Enzyme N6-(dihydrolipoyl)lysine <=> CoA + [Dihydrolipoyllysine-residue acetyltransferase] S-acetyldihydrolipoyllysine (R02569, EC 2.3.1.12). Catalysed by pyruvate dehydrogenase E2 component (dihydrolipoyllysine-residue acetyltransferase): JMJ58_10355.
Alternative to steps 1-3: Pyruvate => Acetyl-CoA. Pyruvate + CoA + NAD+ <=> Acetyl-CoA + CO2 + NADH + H+ (R00209, EC 1.2.1.104). Catalysed by pyruvate dehydrogenase E1 component subunit alpha: pdhA; pyruvate dehydrogenase E1 component subunit beta: JMJ58_10350; dihydrolipoyl dehydrogenase: lpdA; pyruvate dehydrogenase E2 component (dihydrolipoyllysine-residue acetyltransferase): JMJ58_10355. Alternatively: 2 Reduced ferredoxin + Acetyl-CoA + CO2 + 2 H+ <=> 2 Oxidized ferredoxin + Pyruvate + CoA (R01196, EC 1.2.7.1, 1.2.7.11). Catalysed by pyruvate ferredoxin oxidoreductase alpha subunit: JMJ58_01470; pyruvate ferredoxin oxidoreductase beta subunit: JMJ58_01465; 2-oxoglutarate/2-oxoacid ferredoxin oxidoreductase subunit alpha: JMJ58_19020; 2-oxoglutarate/2-oxoacid ferredoxin oxidoreductase subunit beta: JMJ58_19025.
Step 4: Enzyme N6-(dihydrolipoyl)lysine <=> Enzyme N6-(lipoyl)lysine. Reaction R07618 (lpdA), as in step 6 of module M00009.

[Further reactions]
Oxaloacetate => Phosphoenolpyruvate. ATP + Oxaloacetate <=> ADP + Phosphoenolpyruvate + CO2 (R00341, EC 4.1.1.49). Catalysed by phosphoenolpyruvate carboxykinase (ATP): JMJ58_01145.

[Modules complete in this genome]
Citrate cycle, first carbon oxidation, oxaloacetate => 2-oxoglutarate (M00010)
Citrate cycle, second carbon oxidation, 2-oxoglutarate => oxaloacetate (M00011)
Gluconeogenesis, oxaloacetate => fructose-6P (M00003)
Citrate cycle (TCA cycle, Krebs cycle) (M00009)
Methylaspartate cycle (M00740)
Pyruvate oxidation, pyruvate => acetyl-CoA (M00307)
